Organism: Oryza sativa Japonica Group
Source: MapMan bin assignment (MapMan store resource 541)

Genes assigned to this bin (1):
- LOC4347894 (DNA polymerase II subunit B4)

MapMan bin: Cell division > DNA replication > elongation > DNA polymerase epsilon complex > non-catalytic component Dpb4
Identifier: 13.1.3.3.3
Parent bin: Cell division > DNA replication > elongation > DNA polymerase epsilon complex
